DNA replication - Tuanshanicoccus lijuaniae
KEGG pathway tlj03030
Organism: Tuanshanicoccus lijuaniae (Prokaryotes > Bacteria > Bacilli > Tuanshanicoccus)
Projected from a reference pathway through KEGG orthologs, so not all of it need apply to this organism.
Only part of this genome's gene assignments is listed here.
Class: Genetic Information Processing > Replication and repair

Genes
* ligA (I4Q36_06575): DNA ligase (NAD+) [K01972; EC 6.5.1.2]
* dnaB (I4Q36_00075): replicative DNA helicase [K02314; EC 5.6.2.3]
* dnaG (I4Q36_05865): DNA primase [K02316; EC 2.7.7.101]
* polA (I4Q36_01375): DNA polymerase I [K02335; EC 2.7.7.7]
* dnaN (I4Q36_00010): DNA polymerase III subunit beta [K02338; EC 2.7.7.7]
* dnaX (I4Q36_00415): DNA polymerase III subunit gamma/tau [K02343; EC 2.7.7.7]
